Cytoskeleton organisation > actin and tubulin folding > CCT chaperonin folding complex > subunit alpha (CCT1)
Oryza alta, MapMan bin assignment (PLAZA 5.0)

Identifier: 20.3.1.1
Parent bin: Cytoskeleton organisation > actin and tubulin folding > CCT chaperonin folding complex

Genes assigned to this bin (3):
- GWHGAZTO030801
- GWHGAZTO071553
- GWHGAZTO080458
